RNA processing > pre-mRNA splicing > U2-type-intron-specific major spliceosome > U5 small nuclear ribonucleoprotein particle (snRNP) > protein factor (snRNP40/U5-40kDa)
Physcomitrium patens, MapMan bin assignment (PLAZA 5.0)

Identifier: 16.2.1.4.3
Parent bin: RNA processing > pre-mRNA splicing > U2-type-intron-specific major spliceosome > U5 small nuclear ribonucleoprotein particle (snRNP)

Genes assigned to this bin (2):
- LOC112281989 (uncharacterized LOC112281989)
- LOC112284065 (uncharacterized LOC112284065)
